Organism: Pseudonocardia petroleophila. Proteins placed by automatic annotation (unreviewed entries).

Sub-pathway: 7,8-diaminononanoate from 8-amino-7-oxononanoate (SAM route)
Step 1 of 1: adenosylmethionine--8-amino-7-oxononanoate transaminase (EC 2.6.1.62). Genes: bioA (H6H00_27330, A0A7G7MG61)
  (8S)-8-amino-7-oxononanoate + S-adenosyl-L-methionine = S-adenosyl-4-methylsulfanyl-2-oxobutanoate + (7R,8S)-7,8-diammoniononanoate [RHEA:16861]

Sub-pathway: biotin from 7,8-diaminononanoate
Step 1 of 2: dethiobiotin synthase (EC 6.3.3.3). Genes: bioD (H6H00_27315, A0A7G7MG58)
  (7R,8S)-7,8-diammoniononanoate + CO2 + ATP = (4R,5S)-dethiobiotin + ADP + phosphate + 3 H(+) [RHEA:15805]
Step 2 of 2: biotin synthase (EC 2.8.1.6). Genes: bioB (H6H00_27310, A0A7G7MG57), bioB (H6H00_07130, A0A7G7MLP3)
  (4R,5S)-dethiobiotin + (sulfur carrier)-SH + 2 reduced [2Fe-2S]-[ferredoxin] + 2 S-adenosyl-L-methionine = (sulfur carrier)-H + biotin + 2 5'-deoxyadenosine + 2 L-methionine + 2 oxidized [2Fe-2S]-[ferredoxin] [RHEA:22060]

Pathway: biotin biosynthesis (cofactor biosynthesis) in Pseudonocardia petroleophila.
